N(7)-methylguanine-tRNA biosynthesis in Parachlamydia acanthamoebae UV-7

Class: tRNA modification. Proteins placed by automatic annotation (unreviewed entries).

Member: tRNA (guanine(46)-N(7))-methyltransferase (EC 2.1.1.33). Genes: trmB (PUV_08910, F8KYA6)
  guanosine(46) in tRNA + S-adenosyl-L-methionine = N(7)-methylguanosine(46) in tRNA + S-adenosyl-L-homocysteine [RHEA:42708]
